MapMan bin: Protein biosynthesis > translation initiation > pre-initiation complex (PIC) > eIF3 mRNA-to-PIC binding complex > eIF3m component
Species: Chondrus crispus
Database: MapMan bin assignment (Mercator4 X4, Ensembl Plants 39)
Identifier: 17.3.1.6.13
Parent bin: Protein biosynthesis > translation initiation > pre-initiation complex (PIC) > eIF3 mRNA-to-PIC binding complex

Genes assigned to this bin (1):
- CHC_T00009012001 (Translation initiation factor eIF3, subunit M)
